Organism: Oryza brachyantha
Source: MapMan bin assignment (PLAZA 5.0)

Genes assigned to this bin (1):
- LOC102715673 (carboxypeptidase SOL1)

MapMan bin: Protein homeostasis > proteolysis > metallopeptidase activities > carboxypeptidase activities > M14-class carboxypeptidase (SOL)
Identifier: 19.4.5.7.2
Parent bin: Protein homeostasis > proteolysis > metallopeptidase activities > carboxypeptidase activities
